Pathway: Lysine degradation - Kwoniella newhampshirensis
KEGG pathway kne00310
Organism: Kwoniella newhampshirensis (Eukaryotes > Fungi > Basidiomycetes > Tremellomycetes)
Derived from the reference map by orthology, which does not show that the pathway is active here.
Class: Metabolism > Amino acid metabolism

## Lysine degradation, lysine => saccharopine => acetoacetyl-CoA (module M00032, partly present)
Step 1: L-Lysine => N6-(L-1,3-Dicarboxypropyl)-L-lysine. N6-(L-1,3-Dicarboxypropyl)-L-lysine + NADP+ + H2O <=> L-Lysine + 2-Oxoglutarate + NADPH + H+ (R00716, EC 1.5.1.8). Catalysed by alpha-aminoadipic semialdehyde synthase: IAR55_001586 (92178845).
Step 2: N6-(L-1,3-Dicarboxypropyl)-L-lysine <=> L-2-Aminoadipate 6-semialdehyde. N6-(L-1,3-Dicarboxypropyl)-L-lysine + NAD+ + H2O <=> L-Glutamate + L-2-Aminoadipate 6-semialdehyde + NADH + H+ (R02313, EC 1.5.1.9). Catalysed by alpha-aminoadipic semialdehyde synthase: IAR55_001586.
Step 3: L-2-Aminoadipate 6-semialdehyde => L-2-Aminoadipate. L-2-Aminoadipate 6-semialdehyde + NAD+ + H2O <=> L-2-Aminoadipate + NADH + H+ (R03102, EC 1.2.1.31). Catalysed by aldehyde dehydrogenase family 7 member A1: IAR55_004299 (92181557). Alternatively: L-2-Aminoadipate 6-semialdehyde + NADP+ + H2O <=> L-2-Aminoadipate + NADPH + H+ (R03103, EC 1.2.1.31). Catalysed by aldehyde dehydrogenase family 7 member A1: IAR55_004299.
Step 4: L-2-Aminoadipate <=> 2-Oxoadipate. Reaction R01939. No gene is listed for this step.
Step 5: 2-Oxoadipate + Enzyme N6-(lipoyl)lysine => [Dihydrolipoyllysine-residue succinyltransferase] S-glutaryldihydrolipoyllysine. Reaction R01940 or R13166 then R13167. No gene is listed for this step.
Step 6: [Dihydrolipoyllysine-residue succinyltransferase] S-glutaryldihydrolipoyllysine => Glutaryl-CoA. Glutaryl-CoA + Enzyme N6-(dihydrolipoyl)lysine <=> CoA + [Dihydrolipoyllysine-residue succinyltransferase] S-glutaryldihydrolipoyllysine (R02571, EC 2.3.1.61). Catalysed by 2-oxoglutarate dehydrogenase E2 component (dihydrolipoamide succinyltransferase): IAR55_000539 (92177799).
- Alternative to steps 5-6: 2-Oxoadipate => Glutaryl-CoA. 2-Oxoadipate + CoA + NAD+ <=> Glutaryl-CoA + CO2 + NADH + H+ (R01933, EC 1.2.1.-). Catalysed by dihydrolipoyl dehydrogenase: IAR55_005832 (92183090); 2-oxoglutarate dehydrogenase E2 component (dihydrolipoamide succinyltransferase): IAR55_000539.
Step 7: New starting compound: Enzyme N6-(dihydrolipoyl)lysine => Enzyme N6-(lipoyl)lysine. Enzyme N6-(dihydrolipoyl)lysine + NAD+ <=> Enzyme N6-(lipoyl)lysine + NADH + H+ (R07618, EC 1.8.1.4). Catalysed by dihydrolipoyl dehydrogenase: IAR55_005832.
Step 8: From the product of step 6: Glutaryl-CoA => Crotonoyl-CoA. Glutaryl-CoA + Electron-transferring flavoprotein <=> Crotonoyl-CoA + Reduced electron-transferring flavoprotein + CO2 (R02488, EC 1.3.8.6). Catalysed by glutaryl-CoA dehydrogenase: IAR55_004990 (92182248).
Step 9: Crotonoyl-CoA => (S)-3-Hydroxybutanoyl-CoA. (S)-3-Hydroxybutanoyl-CoA <=> Crotonoyl-CoA + H2O (R03026, EC 4.2.1.17). Catalysed by enoyl-CoA hydratase: IAR55_001956 (92179215).
Step 10: (S)-3-Hydroxybutanoyl-CoA <=> Acetoacetyl-CoA. (S)-3-Hydroxybutanoyl-CoA + NAD+ <=> Acetoacetyl-CoA + NADH + H+ (R01975, EC 1.1.1.35). Catalysed by 3-hydroxyacyl-CoA dehydrogenase: IAR55_003955 (92181213).

## Further reactions
- 5-Oxopentanoate <=> Glutarate. 5-Oxopentanoate + NAD+ + H2O <=> Glutarate + NADH + H+ (R02401, EC 1.2.1.20). Catalysed by succinate-semialdehyde dehydrogenase / glutarate-semialdehyde dehydrogenase: IAR55_005841 (92183099).
- Acetoacetyl-CoA => Acetyl-CoA. 2 Acetyl-CoA <=> CoA + Acetoacetyl-CoA (R00238, EC 2.3.1.9). Catalysed by acetyl-CoA C-acetyltransferase: IAR55_000844 (92178103).
- L-Lysine => N6-(L-1,3-Dicarboxypropyl)-L-lysine. N6-(L-1,3-Dicarboxypropyl)-L-lysine + NAD+ + H2O <=> L-Lysine + 2-Oxoglutarate + NADH + H+ (R00715, EC 1.5.1.7). Catalysed by saccharopine dehydrogenase (NAD+, L-lysine forming): IAR55_002689 (92179947).
- N6-(L-1,3-Dicarboxypropyl)-L-lysine <=> L-2-Aminoadipate 6-semialdehyde. N6-(L-1,3-Dicarboxypropyl)-L-lysine + NADP+ + H2O <=> L-Glutamate + L-2-Aminoadipate 6-semialdehyde + NADPH + H+ (R02315, EC 1.5.1.10). Catalysed by spermidine synthase / saccharopine dehydrogenase (NADP+, L-glutamate-forming): IAR55_003333 (92180591).
- L-Pipecolate => (S)-2,3,4,5-Tetrahydropyridine-2-carboxylate. L-Pipecolate + Oxygen <=> (S)-2,3,4,5-Tetrahydropyridine-2-carboxylate + Hydrogen peroxide (R02204, EC 1.5.3.7). Catalysed by sarcosine oxidase / L-pipecolate oxidase: IAR55_000033 (92177293), IAR55_000649 (92177909), IAR55_000688 (92177948), IAR55_001833 (92179092), IAR55_005595 (92182853).
- Protein lysine => Protein N6-methyl-L-lysine. Protein lysine + S-Adenosyl-L-methionine <=> Protein N6-methyl-L-lysine + S-Adenosyl-L-homocysteine (R03875, EC 2.1.1.354, 2.1.1.357, 2.1.1.359, 2.1.1.360). Catalysed by [histone H3]-lysine4 N-trimethyltransferase SETD1: IAR55_002877 (92180135); [histone H3]-lysine79 N-trimethyltransferase: IAR55_006174 (92183432); [histone H3]-lysine36 N-dimethyltransferase SETMAR: IAR55_002513 (92179771); [histone H3]-lysine36 N-trimethyltransferase: IAR55_004126 (92181384).
- Protein N6-methyl-L-lysine => Protein N6,N6-dimethyl-L-lysine. S-Adenosyl-L-methionine + Protein N6-methyl-L-lysine <=> S-Adenosyl-L-homocysteine + Protein N6,N6-dimethyl-L-lysine (R04866, EC 2.1.1.354, 2.1.1.357, 2.1.1.359, 2.1.1.360, 2.1.1.362). Catalysed by [histone H3]-lysine4 N-trimethyltransferase SETD1: IAR55_002877; [histone H3]-lysine79 N-trimethyltransferase: IAR55_006174; [histone H4]-N-methyl-L-lysine20 N-methyltransferase: IAR55_001050 (92178309); [histone H3]-lysine36 N-dimethyltransferase SETMAR: IAR55_002513; [histone H3]-lysine36 N-trimethyltransferase: IAR55_004126.
- Protein N6,N6-dimethyl-L-lysine => Protein N6,N6,N6-trimethyl-L-lysine. S-Adenosyl-L-methionine + Protein N6,N6-dimethyl-L-lysine <=> S-Adenosyl-L-homocysteine + Protein N6,N6,N6-trimethyl-L-lysine (R04867, EC 2.1.1.354, 2.1.1.359, 2.1.1.360). Catalysed by [histone H3]-lysine4 N-trimethyltransferase SETD1: IAR55_002877; [histone H3]-lysine79 N-trimethyltransferase: IAR55_006174; [histone H3]-lysine36 N-trimethyltransferase: IAR55_004126.
- N6,N6,N6-Trimethyl-L-lysine => (3S)-3-Hydroxy-N6,N6,N6-trimethyl-L-lysine. N6,N6,N6-Trimethyl-L-lysine + 2-Oxoglutarate + Oxygen <=> (3S)-3-Hydroxy-N6,N6,N6-trimethyl-L-lysine + Succinate + CO2 (R03451, EC 1.14.11.8). Catalysed by trimethyllysine dioxygenase: IAR55_007089 (92184347).
- 4-Trimethylammoniobutanal => 4-Trimethylammoniobutanoate. 4-Trimethylammoniobutanal + NAD+ + H2O <=> 4-Trimethylammoniobutanoate + NADH + H+ (R03283, EC 1.2.1.3). Catalysed by aldehyde dehydrogenase (NAD+): IAR55_002622 (92179880), IAR55_004645 (92181903), IAR55_007147 (92184405); aldehyde dehydrogenase family 7 member A1: IAR55_004299.
- 4-Trimethylammoniobutanoate => Carnitine. 4-Trimethylammoniobutanoate + 2-Oxoglutarate + Oxygen <=> Carnitine + Succinate + CO2 (R02397, EC 1.14.11.1). Catalysed by gamma-butyrobetaine dioxygenase: IAR55_006512 (92183770).
